Tryptophan metabolism in Providencia alcalifaciens Dmel2
Subsystem of AGORA2 Providencia alcalifaciens Dmel2, a genome-scale metabolic model of Providencia alcalifaciens Dmel2, version 2.01. It holds 17 reactions and 25 genes.
Reactions are grouped by the subsystem they have in other AGORA2 strains.

1. 5-Hydroxy-L-Tryptophan Decarboxy-Lyase, EC 4.1.1.28
   5-hydroxy-L-tryptophan + proton => Carbon dioxide + Serotonin  (cytoplasm)
   Genes: WP_006663180.1 or OO9_RS16665

2. 5-Hydroxykynurenamine Decarboxy-Lyase, EC 4.1.1.28
   5-hydroxykynurenine + proton => 5-Hydroxykynurenamine + Carbon dioxide  (cytoplasm)
   Genes: WP_006663180.1 or OO9_RS16665

3. Acetyl Coenzyme A C-Acetyltransferase, EC 2.3.1.9
   2 Acetyl-CoA <=> Acetoacetyl-CoA + Coenzyme A  (cytoplasm)
   Genes: OO9_RS17510 or OO9_RS02560 or OO9_RS16280 or fadI or OO9_RS02560 or OO9_RS17510 or OO9_RS16280

4. anthranilate synthase, EC 4.1.3.27
   chorismate + L-glutamine => anthranilate + L-glutamate + proton + Pyruvate  (cytoplasm)
   Genes: 1141661.3.991_2.peg or 1141661.3.992_1.peg

5. anthranilate phosphoribosyltransferase, EC 2.4.2.18
   anthranilate + 5-Phospho-alpha-D-ribose 1-diphosphate => Diphosphate + N-(5-Phospho-D-ribosyl)anthranilate  (cytoplasm)
   Genes: 1141661.3.990_5.peg

6. phosphoribosylanthranilate isomerase, EC 5.3.1.24
   N-(5-Phospho-D-ribosyl)anthranilate <=> 1-(2-Carboxyphenylamino)-1-deoxy-D-ribulose 5-phosphate  (cytoplasm)
   Genes: 1141661.3.989_9_6.peg

7. indole-3-glycerol-phosphate synthase, EC 4.1.1.48
   1-(2-Carboxyphenylamino)-1-deoxy-D-ribulose 5-phosphate + proton => C-(3-Indolyl)-glycerol 3-phosphate + Carbon dioxide + Water  (cytoplasm)
   Genes: 1141661.3.989_9_6.peg

8. tryptophan synthase (indoleglycerol phosphate), EC 4.2.1.20
   C-(3-Indolyl)-glycerol 3-phosphate + L-serine => Glyceraldehyde 3-phosphate + Water + L-tryptophan  (cytoplasm)
   Genes: 1141661.3.987_10.peg or 1141661.3.988_11.peg

9. (1S,2R)-1-C-(indol-3-yl)glycerol 3-phosphate, EC 4.2.1.20
   C-(3-Indolyl)-glycerol 3-phosphate <=> Glyceraldehyde 3-phosphate + Indole  (cytoplasm)
   Genes: (OO9_RS05000 and OO9_RS05005) or OO9_RS05100

10. Tryptophanase (L-tryptophan), EC 4.1.99.1
   Water + L-tryptophan <=> Indole + Ammonium + Pyruvate  (cytoplasm)

11. tryptophan synthase (indole), EC 4.2.1.122, 4.2.1.20
   Indole + L-serine => Water + L-tryptophan  (cytoplasm)
   Genes: (OO9_RS05000 and OO9_RS05005) or OO9_RS05100

12. L-Tryptophan Decarboxy-Lyase, EC 4.1.1.28
   proton + L-tryptophan => Carbon dioxide + Tryptamine  (cytoplasm)
   Genes: OO9_RS16665 or WP_006663180.1

13. anthranilate synthase 2, EC 4.1.3.27
   chorismate + Ammonium => anthranilate + Water + proton + Pyruvate  (cytoplasm)
   Genes: (OO9_RS05020 and OO9_RS05025) or OO9_RS01560 or WP_006661199.1

14. 5-(2-Formylethyl)-4,6-dihydroxypicolinate: NADP+ Oxidoreductase
   5-(beta-Formylethyl)-4,6-dihydroxypicolinate + Water + Nicotinamide adenine dinucleotide phosphate <=> 5-(beta-Carboxyethyl)-4,6-dihydroxypicolinate + 2 proton + Nicotinamide adenine dinucleotide phosphate - reduced  (cytoplasm)
   Genes: OO9_RS17235 or asd or CO695_RS11655

15. 5-(2-Formylethyl)-4,6-dihydroxypicolinate: NAD+ Oxidoreductase
   5-(beta-Formylethyl)-4,6-dihydroxypicolinate + Water + Nicotinamide adenine dinucleotide <=> 5-(beta-Carboxyethyl)-4,6-dihydroxypicolinate + 2 proton + Nicotinamide adenine dinucleotide - reduced  (cytoplasm)
   Genes: CO695_RS11655 or asd or OO9_RS17235

16. Catalase, EC 1.11.1.6
   2 3-hydroxyanthranilate + 4 O2 => Cinnavalininate + 2 Hydrogen peroxide + 4 proton + 2 superoxide  (cytoplasm)
   Genes: OO9_RS02930 or WP_006661375.1

17. Picolinic Acid Decarboxylase, EC 4.1.1.45
   cis,cis-2-amino-3-(3-oxoprop-1-enyl)but-2-enedioate + proton => 2-aminomuconate 6-semialdehyde(1-) + Carbon dioxide  (cytoplasm)
   Genes: pckA